# Nedd8
Organism: Rattus norvegicus (translated from human by orthology)
Identifier: Q71UE8
Protein name: Ubiquitin-like protein NEDD8

Regulation collected from pathway and interaction resources:
1. Ptk2 acts on Nedd8 [HPRD, PhosphoPoint; PMID 16620772]
2. Signalling regulators without a cited paper, each inhibits Nedd8: A0A8I6G5V3, Fbxo11 [Wang]
3. Binding partners, no direction known: A6K8Z0 [HINT, HPRD; PMID 11675391]; Btrc [HINT, InnateDB, SPIKE; PMID 17318178, 32051583, 10713156]; Chmp2a [AlzPathway, DIP, HINT, HPRD, IntAct, SPIKE; PMID 15192323, 18264111, 21765416, 10207026, 10828074, 16620772, 17220875, 17353931, 17914462, 19245792, 19713960, 24949976, 30804002, 33961781, 34642328, 35271311, 25416956, 17145710]; Cops5 [HINT, InnateDB; PMID 19615732, 25144743, 31444342, 34642328, 38332366, 21145461]; Cops6 [HINT, InnateDB; PMID 19615732, 25144743, 31444342, 34642328, 21145461]; Cul1 [Cui2007, DIP, HINT, HPRD, InnateDB, IntAct, Lit-BM-17, SPIKE, Wang; PMID 18264111, 18723677, 21765416, 10597293, 10713156, 10772955, 16620772, 16861300, 17318178, 17914462, 19245792, 19713960, 21102408, 21145461, 24949976, 32051583, 32726803, 33536622, 37653169, 16503656, 18274552, 18805092, 22474075]; Cul3 [HINT, HPRD, InnateDB, Lit-BM-17; PMID 10597293, 17192413, 33961781, 34591642, 38332366, 10500095, 16620772, 21145461, 16503656, 18274552]; Cul5 [HINT, InnateDB, Lit-BM-17; PMID 10597293, 18805092, 33961781, 34518685, 21145461, 18274552]; Eloc [HINT, InnateDB; PMID 38670995, 21145461]; Eloc-ps4 [HINT, InnateDB; PMID 38670995, 21145461]; Fem1b [HINT, InnateDB; PMID 38670995, 21145461]; Khnyn [HINT, IntAct; PMID 30659753, 30857167]; Nae1 [HINT, HPRD, InnateDB, Lit-BM-17, SPIKE; PMID 14690597, 17220875, 18264111, 18652489, 20129059, 33857374, 16620772, 21145461, 16503656, 18274552, 17145710]; Nedd8 [HINT, HPRD; PMID 33665565, 9857030]; Nub1 [HINT, HPRD, Lit-BM-17, SPIKE; PMID 11259415, 11585840, 12816948, 16877356, 17549501, 20101219, 34642328, 16503656]; Parp1 [HINT, HPRD; PMID 16620772, 30804002]; Psmd4 [HINT, HPRD; PMID 11585840, 33665565]; Rpl11 [HINT, IntAct, SPIKE; PMID 18274552, 19713960]; Rps20 [IntAct, SPIKE; PMID 18274552]; Rps20l2 [IntAct, SPIKE; PMID 18274552]; Rps20l4 [IntAct, SPIKE; PMID 18274552]; Rps3 [IntAct, SPIKE; PMID 18274552]; Senp8 [BioGRID, HINT, HPRD, Lit-BM-17, SPIKE; PMID 12759363, 15567417, 19328766, 15775960, 17440617, 30804002, 34642328, 17145710]; Tp53 [HINT, HPRD, Wang; PMID 17098746, 22653443, 16620772]; Ubc [HINT, Lit-BM-17, SPIKE; PMID 19782077, 23105008, 18274552, 21145461]; Ube2d2 [DIP, HINT, Lit-BM-17; PMID 17206147, 32051583]; Uchl1 [HPRD, IntAct, SPIKE; PMID 16169070, 32814053]; Uchl3 [HINT, HPRD, Lit-BM-17, SPIKE; PMID 14673145, 9790970, 16503656, 16713569]; Uchl3 [HINT, HPRD, Lit-BM-17, SPIKE; PMID 14673145, 9790970, 16503656, 16713569]